Other Amino Acid Metabolism in Brevundimonas aveniformis DSM 17977
Subsystem of EMBL GEMs Brevundimonas aveniformis DSM 17977, a genome-scale metabolic model of Brevundimonas aveniformis DSM 17977. It holds 3 reactions and 4 genes.
The model file names no subsystems; reactions are grouped by the subsystem or pathway that their identifiers have in BiGG, VMH, KEGG or MetaCyc, so a group may be only a fragment of its pathway.

- Choline + NAD+ => Betaine aldehyde + H+ + NADH in the cytosol. Choline dehydrogenase (EC 1.1.1.1), encoded by WP_029086006.1.
- D-Alanine + H2O + O2 => Hydrogen peroxide + Ammonium + Pyruvate in the cytosol. D amino acid oxidase (EC 1.4.3.3), encoded by WP_035304023.1.
- L-Alanine + Reduced glutathione => Cys-Gly + 5 L Glutamyl L alanine in the cytosol. G glutamyltransferase (EC 2.3.2.2), encoded by WP_029086339.1 and WP_029086410.1.

Genes: WP_029086006.1, WP_035304023.1, WP_029086339.1, WP_029086410.1